# C5-Branched dibasic acid metabolism - Candidatus Njordibacter sp. Uisw_002
KEGG pathway njo00660
Organism: Candidatus Njordibacter sp. Uisw_002 (Prokaryotes > Bacteria > other Gammaproteobacteria > Njordibacter)
The steps and any description are KEGG's general ones. This genome's genes are matched to them by orthology.
Only part of this genome's gene assignments is listed here.
Class: Metabolism > Carbohydrate metabolism

Isoleucine biosynthesis, pyruvate => 2-oxobutanoate (module M00535, partly present)
1) Pyruvate => (R)-2-Methylmalate. Reaction R07399.
2) (R)-2-Methylmalate <=> 2-Methylmaleate. (R)-2-Methylmalate <=> 2-Methylmaleate + H2O (R03896, EC 4.2.1.35). Catalysed by 3-isopropylmalate/(R)-2-methylmalate dehydratase large subunit: leuC (ABXT42_06485); 3-isopropylmalate/(R)-2-methylmalate dehydratase small subunit: leuD (ABXT42_06480).
3) 2-Methylmaleate <=> D-erythro-3-Methylmalate. 2-Methylmaleate + H2O <=> D-erythro-3-Methylmalate (R03898, EC 4.2.1.35). Catalysed by 3-isopropylmalate/(R)-2-methylmalate dehydratase large subunit: leuC; 3-isopropylmalate/(R)-2-methylmalate dehydratase small subunit: leuD.
4) D-erythro-3-Methylmalate <=> 2-Oxobutanoate. 2-Oxobutanoate + CO2 + NADH + H+ <=> D-erythro-3-Methylmalate + NAD+ (R00994, EC 1.1.1.85). Catalysed by 3-isopropylmalate dehydrogenase: leuB (ABXT42_06475).

Further reactions
- Pyruvate => (S)-2-Acetolactate. (S)-2-Acetolactate + CO2 <=> 2 Pyruvate (R00226, EC 2.2.1.6). Catalysed by acetolactate synthase I/II/III large subunit: ABXT42_02085, ABXT42_03990; acetolactate synthase I/III small subunit: ilvN (ABXT42_02090).
- Propanoyl-CoA + Glyoxylate <=> L-erythro-3-Methylmalyl-CoA (R00934, EC 4.1.3.24). Catalysed by malyl-CoA/(S)-citramalyl-CoA lyase: ABXT42_11330.
- Itaconate <=> Itaconyl-CoA. ATP + Itaconate + CoA <=> ADP + Orthophosphate + Itaconyl-CoA (R02404, EC 6.2.1.5). Catalysed by succinyl-CoA synthetase alpha subunit: sucD (ABXT42_06770); succinyl-CoA synthetase beta subunit: sucC (ABXT42_06775).
- (3S)-Citramalyl-CoA <=> Pyruvate. (3S)-Citramalyl-CoA <=> Acetyl-CoA + Pyruvate (R00237, EC 4.1.3.25). Catalysed by malyl-CoA/(S)-citramalyl-CoA lyase: ABXT42_11330.
